# Protein modification > glycosylation > N-linked glycosylation > complex N-glycan maturation > class-II glucosidase II heterodimer

Organism: Cucumis sativus
Source: MapMan bin assignment (MapMan store resource 536)

Protein modification > glycosylation > N-linked glycosylation > complex N-glycan maturation > class-II glucosidase II heterodimer > subunit alpha (1):
csav3_2g019750

Protein modification > glycosylation > N-linked glycosylation > complex N-glycan maturation > class-II glucosidase II heterodimer > subunit beta (1):
- csav3_4g017580

Identifier: 18.1.1.6.2
Parent bin: Protein modification > glycosylation > N-linked glycosylation > complex N-glycan maturation
Child terms with annotated genes: Protein modification > glycosylation > N-linked glycosylation > complex N-glycan maturation > class-II glucosidase II heterodimer > subunit alpha (1); Protein modification > glycosylation > N-linked glycosylation > complex N-glycan maturation > class-II glucosidase II heterodimer > subunit beta (1)
